Solute transport > primary active transport > ABC superfamily > ABC1 family > subfamily ABCD transporter
Trifolium pratense, MapMan bin assignment (PLAZA 5.0)

Identifier: 24.1.3.1.3
Parent bin: Solute transport > primary active transport > ABC superfamily > ABC1 family

Genes assigned to this bin (2):
- TPR.G17853
- TPR.G3637
